A KEGG organism pathway
Organism: Neodiprion virginianus (Eukaryotes > Animals > Insects > Hymenoptera)
Projected from a reference pathway through KEGG orthologs, so not all of it need apply to this organism.
Only part of this genome's gene assignments is listed here.

## Interactions and regulation (reference wiring, genes placed by orthology)
  Key: -> activation, -| inhibition, => induced expression, =| repressed expression, --- binding, -+- dissociation, ..> indirect effect, -/- lost interaction, ... state change.
  124296804 [AMFR] -> the complex of RpL40/RpS27A/Ubi-p63E + Marf group (Marf, Miro, Tom70, 124305674 [FKBP8]) (ubiquitination)
  Smurf -> the complex of RpL40/RpS27A/Ubi-p63E + Marf group (ubiquitination)
  124298456 [AMBRA1] -> HUWE1
  HUWE1 -> the complex of RpL40/RpS27A/Ubi-p63E + Marf group (ubiquitination)
  the complex of Tom40 + Tom70 + Tom20 -> 124306072 [SIAH1]; ari-1; Atg6
  the complex of Tom40 + Tom70 + Tom20 -> park (phosphorylation)
  ari-1 -> the complex of RpL40/RpS27A/Ubi-p63E + Marf group (ubiquitination)
  124306072 [SIAH1] -> the complex of RpL40/RpS27A/Ubi-p63E + Marf group (ubiquitination)
  park -> the complex of RpL40/RpS27A/Ubi-p63E + Marf group (ubiquitination)
  park -| Marf
  Marf --- Opa1
  Mul1 -> the complex of RpL40/RpS27A/Ubi-p63E + Marf group (ubiquitination)
  IKKepsilon -> ref(2)P (phosphorylation)
  ref(2)P --- Atg8a/124306156 [MAP1LC]
  Usp30 -| Marf group
  Marf group --- ref(2)P
  CkIIalpha/CkIIbeta -| 124305918 [FUNDC1] (phosphorylation)
  124305918 [FUNDC1] --- Atg8a/124306156 [MAP1LC]
  Src64B -| 124305918 [FUNDC1] (phosphorylation)
  124300528 [PGAM5] -| 124305918 [FUNDC1] (dephosphorylation)
  BNIP3 --- Atg8a/124306156 [MAP1LC]
  eIF2alpha -> crc
  crc => park
  bsk -> Jra (phosphorylation)
  124305674 [FKBP8] --- Atg8a/124306156 [MAP1LC]
  Mul1 --- Atg8a/124306156 [MAP1LC]
  124304079 [SAM50] --- Atg8a/124306156 [MAP1LC]
  Phb2 --- Atg8a/124306156 [MAP1LC]
  124304311 [MTX] --- Atg8a/124306156 [MAP1LC]
  Rabex-5 -> Rab5
  the complex of Mon1 + Ccz1 -> Rab7
  park -> Mitf (indirect effect)
  Fis1 -> Tbc1d15-17
  Tbc1d15-17 -> Rab7

## Genes
  RpL40 (124300316): ubiquitin-large subunit ribosomal protein L40e [K02927]
  RpS27A (124304663): ubiquitin-small subunit ribosomal protein S27Ae [K02977]
  CkIIalpha (124304857): casein kinase II subunit alpha [K03097; EC 2.7.11.1]
  CkIIbeta (124299918): casein kinase II subunit beta [K03115]
  eIF2alpha (124299688): eukaryotic translation initiation factor 2 subunit 1 [K03237]
  crc (124296989): cyclic AMP-dependent transcription factor ATF-4 [K04374]
  bsk (124310481): stress-activated protein kinase JNK isoform X1 [K04440; EC 2.7.11.24]
  Jra (124297960): transcription factor AP-1 [K04448]
  124306072: E3 ubiquitin-protein ligase SIAH1 [K04506; EC 2.3.2.27]
  park (124310562): E3 ubiquitin-protein ligase parkin [K04556; EC 2.3.2.31]
  Smurf (124308524): E3 ubiquitin-protein ligase SMURF2 [K04678; EC 2.3.2.26]
  IKKepsilon (124305687): inhibitor of nuclear factor kappa-B kinase subunit epsilon [K05410; EC 2.7.11.10]
  Src64B (124302380): tyrosine-protein kinase Src64B isoform X1 [K05704; EC 2.7.10.2]
  Marf (124297454): transmembrane GTPase Marf isoform X1 [K06030; EC 3.6.5.-]
  124304079: outer membrane protein insertion porin family [K07277]
  Ras85D (124306946): ras-like protein 1 [K07827]
  Ras64B (124303126): Ras-related protein R-Ras2 [K07830]
  124308946: Ras-related protein M-Ras [K07831]
  Miro (124309169): mitochondrial Rho GTPase 1 [K07870; EC 3.6.5.-]
  Rab5 (124299234): ras-related protein Rab-5B isoform X1 [K07888]
  Rab7 (124300146): ras-related protein Rab-7a [K07897; EC 3.6.5.2]
  Atg6 (124297442): beclin-1-like protein isoform X1 [K08334]
  Atg8a (124303159): gamma-aminobutyric acid receptor-associated protein [K08341]
  Ubi-p63E (124301193): ubiquitin B/C [K08770]
  foxo (124304159): forkhead box protein O3 [K09408]
  Mitf (124304737): microphthalmia-associated transcription factor [K09455]
  124305674: FK506-binding protein 8 [K09574; EC 5.2.1.8]
  124306156: microtubule-associated proteins 1A\/1B light chain 3A-like [K10435]
  HUWE1 (124304476): E3 ubiquitin-protein ligase HUWE1 [K10592; EC 2.3.2.26]
  124296804: E3 ubiquitin-protein ligase AMFR [K10636; EC 2.3.2.36]
  Tom40 (124300542): mitochondrial import receptor subunit TOM40 homolog 1 [K11518]
  Usp30 (124304870): ubiquitin carboxyl-terminal hydrolase 30 homolog isoform X1 [K11851; EC 3.4.19.12]
  ari-1 (124306205): ariadne-1 [K11968; EC 2.3.2.31]
  TER94 (124305386): transitional endoplasmic reticulum ATPase TER94 [K13525]
  ref(2)P (124308998): sequestosome-1 [K14381]
  BNIP3 (124307393): BCL2\/adenovirus E1B 19 kDa protein-interacting protein 3 isoform X1 [K15464]
  124300528: serine/threonine-protein phosphatase PGAM5 [K15637; EC 3.1.3.16]
  Mul1 (124305219): E3 ubiquitin-protein ligase MUL1 [K15688; EC 2.3.2.27]
  Opa1 (124302419): optic atrophy protein 1 [K17079; EC 3.6.5.5]
  Phb2 (124303574): prohibitin 2 [K17081]
  Tom70 (124300717): mitochondrial import receptor subunit TOM70 [K17768]
  Tom20 (124308711): mitochondrial import receptor subunit TOM20 [K17770]
  124304311: metaxin-2 isoform X1 [K17776]
  Atg9 (124302098): autophagy-related protein 9A isoform X1 [K17907]
  Fis1 (124297953): mitochondrial fission 1 protein [K17969]
  124298456: uncharacterized protein LOC124298456 [K17985]
  124305918: FUN14 domain-containing protein 1A isoform X1 [K17986]
  Rabex-5 (124298261): rab5 GDP\/GTP exchange factor isoform X1 [K20131]
  Tbc1d15-17 (124301644): TBC1 domain family member 15 isoform X1 [K20168]
  Mon1 (124310434): vacuolar fusion protein MON1 homolog A [K20195]
  Ccz1 (124298627): vacuolar fusion protein CCZ1 homolog isoform X1 [K27045]

Name of this pathway: Mitophagy - animal - Neodiprion virginianus
KEGG pathway nvg04137
Class: Cellular Processes > Transport and catabolism
